Organism: Mus musculus (translated from human by orthology)

Regulation collected from pathway and interaction resources:
- Src (Proto-oncogene tyrosine-protein kinase Src) acts on [this gene product] [PhosphoSite; PMID 29622794]
- Tgfbr1 (TGF-beta receptor type-1) acts on [this gene product] [HPRD, PhosphoPoint; PMID 15761153]
- Ar (Androgen receptor) regulates transcription of [this gene product] [HTRIdb; PMID 20610535]

Target: Rab34
Identifier: Q0PD20